Transport in Gulosibacter molinativorax DSM 13485
Subsystem of EMBL GEMs Gulosibacter molinativorax DSM 13485, a genome-scale metabolic model of Gulosibacter molinativorax DSM 13485. It holds 86 reactions and 77 genes.
The model file names no subsystems; reactions are grouped by the subsystem or pathway that their identifiers have in BiGG, VMH, KEGG or MetaCyc, so a group may be only a fragment of its pathway.

1. 2  hydroxymethyl phenol transport inout via proton symport (2HXMPt6)
   H+ [extracellular space] + 2 Hydroxymethyl phenol [extracellular space] ⇌ H+ [cytosol] + 2 Hydroxymethyl phenol [cytosol]

2. 2 Phosphoglycolate transport inout via proton symport (2PGLYCt6)
   H+ [extracellular space] + 2-Phosphoglycolate [extracellular space] ⇌ 2-Phosphoglycolate [cytosol] + H+ [cytosol]

3. L arabinitol transport via passive diffusion (ABTt_1)
   L Arabinitol [extracellular space] ⇌ L Arabinitol [cytosol]

4. ACYSBMNt
   Acetyl-cystine-bimane [cytosol] ⇌ Acetyl-cystine-bimane [extracellular space]

5. Adenosine transport in via proton symport (ADNt2)
   Adenosine [extracellular space] + H+ [extracellular space] → Adenosine [cytosol] + H+ [cytosol]
   Genes: WP_084147364.1

6. Arbutin transport via PEPPyr PTS (ARBTpts)
   Phosphoenolpyruvate [cytosol] + Arbutin [extracellular space] → Arbutin 6-phosphate [cytosol] + Pyruvate [cytosol]
   Genes: WP_026936016.1 and WP_026937005.1 and WP_026937865.1

7. L asparagine reversible transport via proton symport (ASNt2r)
   L-Asparagine [extracellular space] + H+ [extracellular space] ⇌ L-Asparagine [cytosol] + H+ [cytosol]

8. Beta Alanine transport in via proton symport (BALAt2r)
   Beta-Alanine [extracellular space] + H+ [extracellular space] → Beta-Alanine [cytosol] + H+ [cytosol]
   Genes: WP_051267171.1

9. BMNt
   Bimane [cytosol] ⇌ Bimane [extracellular space]

10. Butanesulfonate transport via ABC system (BUTSabc)
   ATP [cytosol] + H2O [cytosol] + Butanesulfonate [extracellular space] → ADP [cytosol] + H+ [cytosol] + Phosphate [cytosol] + Butanesulfonate [cytosol]
   Genes: WP_051266474.1 and WP_051267259.1 and WP_084147599.1

11. Calcium efflux  via ABC system (CA2abc1), EC 3.6.3, 3.6.3.8
   ATP [cytosol] + Calcium [cytosol] + H2O [cytosol] → ADP [cytosol] + H+ [cytosol] + Phosphate [cytosol] + Calcium [extracellular space]
   Genes: WP_084147304.1

12. Cadmium transport out via ABC system (CD2abc1), EC 3.6.3.46
   ATP [cytosol] + Cadmium [cytosol] + H2O [cytosol] → ADP [cytosol] + H+ [cytosol] + Phosphate [cytosol] + Cadmium [extracellular space]
   Genes: WP_026936348.1 or WP_026937551.1

13. Cadminum transport out via antiport (CD2t4)
   Cadmium [cytosol] + H+ [extracellular space] + Potassium [extracellular space] → H+ [cytosol] + Potassium [cytosol] + Cadmium [extracellular space]
   Genes: WP_026935810.1

14. Oligo-cellulose (6) transport via ABC system (CEL6abc)
   ATP [cytosol] + H2O [cytosol] + Cellulose (n=6 repeating units) [extracellular space] → ADP [cytosol] + H+ [cytosol] + Phosphate [cytosol] + Cellulose (n=6 repeating units) [cytosol]

15. Choline transport via ABC system (CHLabc)
   ATP [cytosol] + H2O [cytosol] + Choline [extracellular space] → ADP [cytosol] + Choline [cytosol] + H+ [cytosol] + Phosphate [cytosol]
   Genes: WP_026936090.1 and WP_026936091.1 and WP_026936092.1 and WP_051266233.1

16. Chloride transport via proton antiport (2:1) (periplasm) (CLt3r_2)
   H+ [cytosol] + 2 Chloride [extracellular space] ⇌ 2 Chloride [cytosol] + H+ [extracellular space]

17. Cobalt (Co+2) transport via diffusion (extracellular to cytoplasm) (COBALTt5)
   Co2+ [cytosol] ⇌ Co2+ [extracellular space]
   Genes: WP_084147556.1

18. L-carnitine transport via ABC system (CRNabc)
   ATP [cytosol] + H2O [cytosol] + L-Carnitine [extracellular space] → ADP [cytosol] + L-Carnitine [cytosol] + H+ [cytosol] + Phosphate [cytosol]
   Genes: WP_026936090.1 and WP_026936091.1 and WP_026936092.1 and WP_051266233.1

19. Cytosine transport in via proton symport (CSNt2)
   Cytosine [extracellular space] + H+ [extracellular space] → Cytosine [cytosol] + H+ [cytosol]
   Genes: WP_084147364.1

20. Crotonobetaine transport in via ABC system (CTBTabc)
   ATP [cytosol] + H2O [cytosol] + Crotonobetaine [extracellular space] → ADP [cytosol] + Crotonobetaine [cytosol] + H+ [cytosol] + Phosphate [cytosol]

21. Cys Gly transport in via symport (CYSGLYt2ir)
   Cys-Gly [extracellular space] + H+ [extracellular space] → Cys-Gly [cytosol] + H+ [cytosol]

22. D-alanine transport via proton symport (DALAt2r)
   D-Alanine [extracellular space] + H+ [extracellular space] ⇌ D-Alanine [cytosol] + H+ [cytosol]
   Genes: WP_051266574.1 or WP_051267196.1

23. Dihydroxyacetone transport via facilitated diffusion (DHAt)
   Dihydroxyacetone [extracellular space] ⇌ Dihydroxyacetone [cytosol]

24. D-serine transport via proton symport (DSERt2)
   H+ [extracellular space] + D-Serine [extracellular space] ⇌ H+ [cytosol] + D-Serine [cytosol]
   Genes: WP_051266574.1 or WP_051267196.1

25. Ethanesulfonate transport via ABC system (ETHSabc)
   ATP [cytosol] + H2O [cytosol] + Ethanesulfonate [extracellular space] → ADP [cytosol] + H+ [cytosol] + Phosphate [cytosol] + Ethanesulfonate [cytosol]
   Genes: WP_051266474.1 and WP_051267259.1 and WP_084147599.1

26. Iron (II) transport via ABC system (FE2abc)
   ATP [cytosol] + H2O [cytosol] + Fe2+ [extracellular space] → ADP [cytosol] + Fe2+ [cytosol] + H+ [cytosol] + Phosphate [cytosol]
   Genes: WP_026937419.1 or WP_026937583.1

27. Iron (III) transport via ABC system (FE3abc), EC 3.6.3.30
   ATP [cytosol] + H2O [cytosol] + Fe3+ [extracellular space] → ADP [cytosol] + Fe3+ [cytosol] + H+ [cytosol] + Phosphate [cytosol]
   Genes: WP_026937583.1

28. Ferric iron uptake, plasma membrane (FE3t)
   Fe3+ [extracellular space] → Fe3+ [cytosol]
   Genes: WP_026936829.1 and WP_026936830.1 and WP_035732690.1

29. D-fructose transport via PEP:Pyr PTS (FRUpts)
   Phosphoenolpyruvate [cytosol] + D-Fructose [extracellular space] → D-Fructose 1-phosphate [cytosol] + Pyruvate [cytosol]
   Genes: WP_026936478.1 or (WP_026936016.1 and WP_026936478.1 and WP_026937865.1)

30. D galactose transport in via proton symport (GALt2)
   D-Galactose [extracellular space] + H+ [extracellular space] → D-Galactose [cytosol] + H+ [cytosol]

31. D-glucose transport via ABC system (GLCabc), EC 3.6.3.17
   ATP [cytosol] + H2O [cytosol] + D-Glucose [extracellular space] → ADP [cytosol] + D-Glucose [cytosol] + H+ [cytosol] + Phosphate [cytosol]
   Genes: WP_026936469.1 and WP_084147408.1 and WP_084147417.1

32. D-glucuronate transport via proton symport, reversible (GLCURt2r)
   D-Glucuronate [extracellular space] + H+ [extracellular space] ⇌ D-Glucuronate [cytosol] + H+ [cytosol]

33. L-glutamine transport via ABC system (GLNabc), EC 3.6.3.21
   ATP [cytosol] + H2O [cytosol] + L-Glutamine [extracellular space] → ADP [cytosol] + L-Glutamine [cytosol] + H+ [cytosol] + Phosphate [cytosol]
   Genes: WP_026937024.1 and WP_026937025.1 and WP_026937026.1 and WP_051266873.1

34. L-glutamate transport via ABC system (GLUabc), EC 3.6.3.21
   ATP [cytosol] + H2O [cytosol] + L-Glutamate [extracellular space] → ADP [cytosol] + L-Glutamate [cytosol] + H+ [cytosol] + Phosphate [cytosol]
   Genes: WP_026936807.1 and WP_051266389.1

35. Glucan transport via ATP transporter (GLUCAN2abc)
   ATP [cytosol] + H2O [cytosol] + Beta-1,3/1,4-glucan (Barley, n=6, Glc beta1->3,4 Glc) [extracellular space] → ADP [cytosol] + H+ [cytosol] + Phosphate [cytosol] + Beta-1,3/1,4-glucan (Barley, n=6, Glc beta1->3,4 Glc) [cytosol]

36. Glucan transport via ATP transporter (GLUCANabc)
   ATP [cytosol] + H2O [cytosol] + Beta-1,3/1,4-glucan (Barley, n=4, Glc beta1->3,4 Glc) [extracellular space] → ADP [cytosol] + H+ [cytosol] + Phosphate [cytosol] + Beta-1,3/1,4-glucan (Barley, n=4, Glc beta1->3,4 Glc) [cytosol]

37. Glycine betaine transport via ABC system (GLYBabc)
   ATP [cytosol] + H2O [cytosol] + Glycine betaine [extracellular space] → ADP [cytosol] + Glycine betaine [cytosol] + H+ [cytosol] + Phosphate [cytosol]
   Genes: (WP_026937392.1 and WP_035733190.1 and WP_051267066.1) or (WP_026936090.1 and WP_026936091.1 and WP_026936092.1 and WP_051266233.1)

38. Glycine betaine transport via proton symport, reversible (GLYBt2r)
   Glycine betaine [extracellular space] + H+ [extracellular space] ⇌ Glycine betaine [cytosol] + H+ [cytosol]
   Genes: WP_051266432.1

39. Sn-Glycerol 3-phosphate transport via ABC system (GLYC3Pabc), EC 3.6.3.20
   ATP [cytosol] + H2O [cytosol] + Glycerol 3-phosphate [extracellular space] → ADP [cytosol] + Glycerol 3-phosphate [cytosol] + H+ [cytosol] + Phosphate [cytosol]
   Genes: WP_026935837.1 and WP_035733822.1 and WP_084147405.1 and WP_084147702.1

40. Hexadecanoate transport via proton symport (HDCAt2pp)
   H+ [periplasm] + Hexadecanoate (n-C16:0) [periplasm] → H+ [cytosol] + Hexadecanoate (n-C16:0) [cytosol]
   Genes: WP_026937054.1

41. Hexanesulfonate transport via ABC system (HEXSabc)
   ATP [cytosol] + H2O [cytosol] + Hexanesulfonate [extracellular space] → ADP [cytosol] + H+ [cytosol] + Phosphate [cytosol] + Hexanesulfonate [cytosol]
   Genes: WP_051266474.1 and WP_051267259.1 and WP_084147599.1

42. Mercury transport (HGt)
   Hg2+ [extracellular space] ⇌ Hg2+ [cytosol]
   Genes: WP_026937550.1

43. L histidine reversible transport via proton symport (HISt2r)
   H+ [extracellular space] + L-Histidine [extracellular space] ⇌ H+ [cytosol] + L-Histidine [cytosol]
   Genes: WP_026937486.1

44. Hydroquinone transport inout via proton symport (HQNt6)
   H+ [extracellular space] + Hydroquinone [extracellular space] ⇌ H+ [cytosol] + Hydroquinone [cytosol]

45. Inosine transport in via proton symport (INSt2)
   H+ [extracellular space] + Inosine [extracellular space] → H+ [cytosol] + Inosine [cytosol]
   Genes: WP_084147364.1

46. Isethionate transport via ABC system (ISTNTabc)
   ATP [cytosol] + H2O [cytosol] + Isethionate [extracellular space] → ADP [cytosol] + H+ [cytosol] + Phosphate [cytosol] + Isethionate [cytosol]
   Genes: WP_051266474.1 and WP_051267259.1 and WP_084147599.1

47. Potassium ABC transporter (Kabc), EC 3.6.3.12
   ATP [cytosol] + H2O [cytosol] + Potassium [extracellular space] → ADP [cytosol] + H+ [cytosol] + Potassium [cytosol] + Phosphate [cytosol]
   Genes: WP_026935788.1 and WP_026935790.1 and WP_035731465.1

48. L LACt3 (L_LACt3)
   L-Lactate [cytosol] + H+ [extracellular space] → H+ [cytosol] + L-Lactate [extracellular space]
   Genes: WP_026936095.1

49. Laminoribiose transport via ABC-transporter (LMN2abc)
   ATP [cytosol] + H2O [cytosol] + Laminaribiose [extracellular space] → ADP [cytosol] + H+ [cytosol] + Phosphate [cytosol] + Laminaribiose [cytosol]

50. D malate transport in via proton symport (MAL_Dt2)
   H+ [extracellular space] + D-Malate [extracellular space] → H+ [cytosol] + D-Malate [cytosol]

51. Namalate symporter (MALt4)
   L-Malate [extracellular space] + Sodium [extracellular space] → L-Malate [cytosol] + Sodium [cytosol]
   Genes: WP_026936593.1

52. Maltose transport via ABC system (MALTabc), EC 3.6.3.19
   ATP [cytosol] + H2O [cytosol] + Maltose [extracellular space] → ADP [cytosol] + H+ [cytosol] + Maltose [cytosol] + Phosphate [cytosol]
   Genes: WP_026936469.1 and WP_084147408.1 and WP_084147417.1

53. MALTHPabc
   ATP [cytosol] + H2O [cytosol] + Maltoheptaose [extracellular space] → ADP [cytosol] + H+ [cytosol] + Maltoheptaose [cytosol] + Phosphate [cytosol]
   Genes: WP_026936469.1 and WP_084147408.1 and WP_084147417.1

54. L-methionine transport via ABC system (METabc)
   ATP [cytosol] + H2O [cytosol] + L-Methionine [extracellular space] → ADP [cytosol] + H+ [cytosol] + L-Methionine [cytosol] + Phosphate [cytosol]
   Genes: WP_026937109.1 and WP_026937110.1 and WP_035733028.1

55. Magnesium transport in/out via permease (no H+) (MGt5)
   Magnesium [extracellular space] → Magnesium [cytosol]
   Genes: WP_026936154.1 or WP_084147556.1

56. Manganese transport via ABC system (MNabc), EC 3.6.3.35
   ATP [cytosol] + H2O [cytosol] + Mn2+ [extracellular space] → ADP [cytosol] + H+ [cytosol] + Mn2+ [cytosol] + Phosphate [cytosol]
   Genes: WP_026935740.1 and WP_051265915.1 and WP_084147274.1 and WP_084147290.1

57. Mannitol transport via PEP:Pyr PTS (MNLpts)
   Phosphoenolpyruvate [cytosol] + D-Mannitol [extracellular space] → D-Mannitol 1-phosphate [cytosol] + Pyruvate [cytosol]

58. Manganese transport in via proton symport (MNt2)
   H+ [extracellular space] + Mn2+ [extracellular space] → H+ [cytosol] + Mn2+ [cytosol]
   Genes: WP_035732748.1

59. Molybdate transport via ABC system (MOBDabc), EC 3.6.3.29
   ATP [cytosol] + H2O [cytosol] + Molybdate [extracellular space] → ADP [cytosol] + H+ [cytosol] + Molybdate [cytosol] + Phosphate [cytosol]

60. Methanesulfonate transport via ABC system (MSO3abc)
   ATP [cytosol] + H2O [cytosol] + Methanesulfonate [extracellular space] → ADP [cytosol] + H+ [cytosol] + Methanesulfonate [cytosol] + Phosphate [cytosol]
   Genes: WP_051266474.1 and WP_051267259.1 and WP_084147599.1

61. Sodium proton antiporter (H:NA is 2) (NAt3_2)
   Sodium [cytosol] + 2 H+ [extracellular space] → 2 H+ [cytosol] + Sodium [extracellular space]
   Genes: WP_026936782.1 or WP_035733406.1

62. Nitrate transport in via proton symport (NO3t2)
   H+ [extracellular space] + Nitrate [extracellular space] → H+ [cytosol] + Nitrate [cytosol]
   Genes: WP_035732685.1

63. Nitrate transport in via nitrite antiport (NO3t7)
   Nitrite [cytosol] + Nitrate [extracellular space] → Nitrate [cytosol] + Nitrite [extracellular space]
   Genes: WP_026936164.1

64. Pdima translocase (PDIMAT)
   Phthiocerol dimycocerosate A (Mtb) [cytosol] → Phthiocerol dimycocerosate A (Mtb) [extracellular space]

65. Phosphate transport via ABC system (PIabc), EC 3.6.3.27
   ATP [cytosol] + H2O [cytosol] + Phosphate [extracellular space] → ADP [cytosol] + H+ [cytosol] + 2 Phosphate [cytosol]
   Genes: WP_026935855.1

66. L-proline transport via ABC system (PROabc)
   ATP [cytosol] + H2O [cytosol] + L-Proline [extracellular space] → ADP [cytosol] + H+ [cytosol] + Phosphate [cytosol] + L-Proline [cytosol]
   Genes: (WP_026937392.1 and WP_035733190.1 and WP_051267066.1) or (WP_026936090.1 and WP_026936091.1 and WP_026936092.1 and WP_051266233.1)

67. D-ribose transport via ABC system (RIBabc), EC 3.6.3.17
   ATP [cytosol] + H2O [cytosol] + D-Ribose [extracellular space] → ADP [cytosol] + H+ [cytosol] + Phosphate [cytosol] + D-Ribose [cytosol]
   Genes: WP_026936469.1 and WP_084147408.1 and WP_084147417.1

68. Salicin transport via PEP:Pyr PTS (SALCpts)
   Phosphoenolpyruvate [cytosol] + Salicin [extracellular space] → Pyruvate [cytosol] + Salicin 6-phosphate [cytosol]
   Genes: WP_026936016.1 and WP_026937005.1 and WP_026937865.1

69. SKMt2
   H+ [extracellular space] + Shikimate [extracellular space] ⇌ H+ [cytosol] + Shikimate [cytosol]
   Genes: WP_026935868.1

70. Sulfate transport in via proton symport (SO4t2)
   H+ [extracellular space] + Sulfate [extracellular space] → H+ [cytosol] + Sulfate [cytosol]
   Genes: WP_026937616.1 or WP_051266862.1

71. Sulfoacetate transport via ABC system (SULAabc)
   ATP [cytosol] + H2O [cytosol] + Sulfoacetate [extracellular space] → ADP [cytosol] + H+ [cytosol] + Phosphate [cytosol] + Sulfoacetate [cytosol]
   Genes: WP_051266474.1 and WP_051267259.1 and WP_084147599.1

72. Sulfate transport via ABC system (SULabc), EC 3.6.3.25
   ATP [cytosol] + H2O [cytosol] + Sulfate [extracellular space] → ADP [cytosol] + H+ [cytosol] + Phosphate [cytosol] + Sulfate [cytosol]
   Genes: WP_026936218.1

73. Taurine transport via ABC system (TAURabc), EC 3.6.3.36
   ATP [cytosol] + H2O [cytosol] + Taurine [extracellular space] → ADP [cytosol] + H+ [cytosol] + Phosphate [cytosol] + Taurine [cytosol]
   Genes: WP_051266474.1 and WP_051267259.1 and WP_084147599.1

74. Thymine transport inout via proton symport (THMt6)
   H+ [extracellular space] + Thymine [extracellular space] ⇌ H+ [cytosol] + Thymine [cytosol]

75. Trehalose  transport via ABC system (TREabc)
   ATP [cytosol] + H2O [cytosol] + Trehalose [extracellular space] → ADP [cytosol] + H+ [cytosol] + Phosphate [cytosol] + Trehalose [cytosol]
   Genes: WP_026936469.1 and WP_084147408.1 and WP_084147417.1

76. Thiosulfate transport via ABC system (TSULabc), EC 3.6.3.25
   ATP [cytosol] + H2O [cytosol] + Thiosulfate [extracellular space] → ADP [cytosol] + H+ [cytosol] + Phosphate [cytosol] + Thiosulfate [cytosol]
   Genes: WP_026936218.1

77. Uracil transport in via proton symport (URAt2)
   H+ [extracellular space] + Uracil [extracellular space] → H+ [cytosol] + Uracil [cytosol]
   Genes: WP_035733762.1

78. Xanthine transport in via proton symport (XANt2)
   H+ [extracellular space] + Xanthine [extracellular space] → H+ [cytosol] + Xanthine [cytosol]
   Genes: WP_026936109.1

79. Xylotriose ABC transport (XYL3abc)
   ATP [cytosol] + H2O [cytosol] + Xylotriose [extracellular space] → ADP [cytosol] + H+ [cytosol] + Phosphate [cytosol] + Xylotriose [cytosol]

80. D-xylose transport via ABC system (XYLabc)
   ATP [cytosol] + H2O [cytosol] + D-Xylose [extracellular space] → ADP [cytosol] + H+ [cytosol] + Phosphate [cytosol] + D-Xylose [cytosol]
   Genes: (WP_026935752.1 and WP_026936868.1 and WP_026937460.1) or (WP_026936469.1 and WP_084147408.1 and WP_084147417.1)

81. Xylobiose ABC transport (XYLBabc)
   ATP [cytosol] + H2O [cytosol] + Xylobiose [extracellular space] → ADP [cytosol] + H+ [cytosol] + Phosphate [cytosol] + Xylobiose [cytosol]

82. D-xylose transport in via proton symport (XYLt2)
   H+ [extracellular space] + D-Xylose [extracellular space] → H+ [cytosol] + D-Xylose [cytosol]
   Genes: WP_026936014.1

83. Citrate transport in via Zn complex (CITt15)
   Citrate [extracellular space] + H+ [extracellular space] + Zinc [extracellular space] → Citrate [cytosol] + H+ [cytosol] + Zinc [cytosol]

84. Zinc transport out via antiport (ZN2t4)
   Zinc [cytosol] + H+ [extracellular space] + Potassium [extracellular space] → H+ [cytosol] + Potassium [cytosol] + Zinc [extracellular space]
   Genes: WP_026935810.1

85. Copper transport via ABC system (Cuabc), EC 3.6.3.4
   ATP [cytosol] + H2O [cytosol] + Cu2+ [extracellular space] → ADP [cytosol] + Cu2+ [cytosol] + H+ [cytosol] + Phosphate [cytosol]
   Genes: WP_084147428.1

86. Copper export via ATPase (Cut1), EC 3.6.3.4
   ATP [cytosol] + Cu2+ [cytosol] + H2O [cytosol] → ADP [cytosol] + H+ [cytosol] + Phosphate [cytosol] + Cu2+ [extracellular space]
   Genes: WP_026937209.1 or WP_035732491.1 or WP_084147428.1

Genes: WP_084147364.1, WP_026936016.1, WP_026937005.1, WP_026937865.1, WP_051267171.1, WP_051266474.1, WP_051267259.1, WP_084147599.1, WP_084147304.1, WP_026936348.1, WP_026937551.1, WP_026935810.1, WP_026936090.1, WP_026936091.1, WP_026936092.1, WP_051266233.1, WP_084147556.1, WP_084147428.1, WP_026937209.1, WP_035732491.1, WP_051266574.1, WP_051267196.1, WP_026937419.1, WP_026937583.1, WP_026936829.1, WP_026936830.1, WP_035732690.1, WP_026936478.1, WP_026936469.1, WP_084147408.1, WP_084147417.1, WP_026937024.1, WP_026937025.1, WP_026937026.1, WP_051266873.1, WP_026936807.1, WP_051266389.1, WP_026937392.1, WP_035733190.1, WP_051267066.1, WP_051266432.1, WP_026935837.1, WP_035733822.1, WP_084147405.1, WP_084147702.1, WP_026937054.1, WP_026937550.1, WP_026937486.1, WP_026935788.1, WP_026935790.1, WP_035731465.1, WP_026936095.1, WP_026936593.1, WP_026937109.1, WP_026937110.1, WP_035733028.1, WP_026936154.1, WP_026935740.1, WP_051265915.1, WP_084147274.1, WP_084147290.1, WP_035732748.1, WP_026936782.1, WP_035733406.1, WP_035732685.1, WP_026936164.1, WP_026935855.1, WP_026935868.1, WP_026937616.1, WP_051266862.1, WP_026936218.1, WP_035733762.1, WP_026936109.1, WP_026935752.1, WP_026936868.1, WP_026937460.1, WP_026936014.1